EMBL GEMs Listeria booriae FSL A5 0281: Alanine and Aspartate Metabolism
Organism: Listeria booriae FSL A5 0281
6 reactions and 8 genes.
The model file names no subsystems; reactions are grouped by the subsystem or pathway that their identifiers have in BiGG, VMH, KEGG or MetaCyc, so a group may be only a fragment of its pathway.

1. Alanine racemase (ALAR), EC 5.1.1.1
   L-Alanine <-> D-Alanine  (cytosol)
   Genes: alr [WP_036083333_1] or vanT [WP_052167464_1]

2. L-alanine transaminase (ALATA_L), EC 2.6.1.2
   2-Oxoglutarate + L-Alanine <-> L-Glutamate + Pyruvate  (cytosol)
   Genes: EP57_RS09860 [WP_036086302_1]

3. Aspartate transaminase (ASPTA), EC 2.6.1.1
   2-Oxoglutarate + L-Aspartate <-> L-Glutamate + Oxaloacetate  (cytosol)
   Genes: EP57_RS00635 [WP_036083167_1] or EP57_RS08365 [WP_036085801_1] or EP57_RS09860 [WP_036086302_1]

4. L-asparaginase (ASNN), EC 3.5.1.38
   L-Asparagine + H2O -> L-Aspartate + Ammonium  (cytosol)
   Genes: EP57_RS08590 [WP_036085854_1]

5. Asparagine synthase (glutamine-hydrolysing) (ASNS1), EC 6.3.5.4
   L-Aspartate + ATP + L-Glutamine + H2O -> AMP + L-Asparagine + L-Glutamate + H+ + Diphosphate  (cytosol)
   Genes: asnB [WP_036087629_1]

6. L-aspartase (ASPT), EC 4.3.1.1
   L-Aspartate -> Fumarate + Ammonium  (cytosol)
   Genes: EP57_RS11415 [WP_036086881_1]

Genes: alr, vanT, EP57_RS09860, EP57_RS08590, asnB, EP57_RS11415, EP57_RS00635, EP57_RS08365